Organism: Lacrimispora algidixylanolytica. Proteins placed by automatic annotation (unreviewed entries).

Sub-pathway: formate from pyruvate
Step 1 of 1: formate C-acetyltransferase (EC 2.3.1.54). Genes: BET01_13055 (A0A419T9E1)
  formate + acetyl-CoA = pyruvate + CoA [RHEA:11844]

Pathway: pyruvate fermentation (fermentation) in Lacrimispora algidixylanolytica.
